Rubisco shunt in Enterocloster clostridioformis
Subsystem of YL32 (AGStecher/OMM12-Resource), a genome-scale metabolic model of Enterocloster clostridioformis. It holds 24 reactions and 6 genes.

1. 2-phospho-D-glycerate hydro-lyase (phosphoenolpyruvate-forming) (rxn00459_c0), EC 4.2.1.11
   2-Phospho-D-glycerate ⇌ H2O + Phosphoenolpyruvate  (cytosol)
   Genes: QQQ99467_1

2. ATP:pyruvate 2-O-phosphotransferase (rxn00148_c0), EC 2.7.1.40
   H+ + ADP + Phosphoenolpyruvate → Pyruvate + ATP  (cytosol)
   Genes: QQR02517_1

3. GTP:pyruvate 2-O-phosphotransferase (rxn00304_c0), EC 2.7.1.40
   H+ + Phosphoenolpyruvate + GDP → Pyruvate + GTP  (cytosol)
   Genes: QQR02517_1

4. CTP:pyruvate 2-O-phosphotransferase (rxn00411_c0), EC 2.7.1.40
   H+ + Phosphoenolpyruvate + CDP → Pyruvate + CTP  (cytosol)
   Genes: QQR02517_1

5. UTP:pyruvate 2-O-phosphotransferase (rxn00460_c0), EC 2.7.1.40
   H+ + UDP + Phosphoenolpyruvate → Pyruvate + UTP  (cytosol)
   Genes: QQR02517_1

6. ITP:pyruvate 2-O-phosphotransferase (rxn00517_c0), EC 2.7.1.40
   H+ + Phosphoenolpyruvate + IDP → Pyruvate + ITP  (cytosol)
   Genes: QQR02517_1

7. dATP:pyruvate 2-O-phosphotransferase (rxn00840_c0), EC 2.7.1.40
   H+ + Phosphoenolpyruvate + dADP → Pyruvate + dATP  (cytosol)
   Genes: QQR02517_1

8. dGTP:pyruvate 2-O-phosphotransferase (rxn01354_c0), EC 2.7.1.40
   H+ + Phosphoenolpyruvate + dGDP → Pyruvate + dGTP  (cytosol)
   Genes: QQR02517_1

9. NTP:pyruvate O2-phosphotransferase (rxn01667_c0), EC 2.7.1.40
   H+ + Phosphoenolpyruvate + NDP → Pyruvate + NTP  (cytosol)
   Genes: QQR02517_1

10. 2-Phospho-D-glycerate 2,3-phosphomutase (rxn01106_c0), EC 5.4.2.12
   2-Phospho-D-glycerate ⇌ 3-Phosphoglycerate  (cytosol)
   Genes: QQR01784_1

11. 3-Phospho-D-erythronate hydro-lyase (rxn02936_c0), EC 4.2.1.11
   3-Phospho-D-erythronate ⇌ H2O + Phosphoenol-4-deoxy-3-tetrulosonate  (cytosol)
   Genes: QQQ99467_1

12. D-ribose-5-phosphate aldose-ketose-isomerase (rxn00777_c0), EC 5.3.1.6
   ribose-5-phosphate ⇌ D-Ribulose5-phosphate  (cytosol)

13. D-Ribulose-5-phosphate 3-epimerase (rxn01116_c0), EC 5.1.3.1
   D-Ribulose5-phosphate ⇌ D-Xylulose5-phosphate  (cytosol)
   Genes: QQR00372_1

14. D-Fructose 6-phosphate:D-glyceraldehyde-3-phosphate glycolaldehyde transferase (rxn00785_c0), EC 2.2.1.1
   D-fructose-6-phosphate + Glyceraldehyde3-phosphate ⇌ D-Xylulose5-phosphate + D-Erythrose4-phosphate  (cytosol)
   Genes: QQQ99299_1

15. Sedoheptulose-7-phosphate:D-glyceraldehyde-3-phosphate glycolaldehyde transferase (rxn01200_c0), EC 2.2.1.1
   Glyceraldehyde3-phosphate + Sedoheptulose7-phosphate ⇌ ribose-5-phosphate + D-Xylulose5-phosphate  (cytosol)
   Genes: QQQ99299_1

16. sedoheptulose-7-phosphate:D-glyceraldehyde-3-phosphate glycolaldehydetransferase (rxn04443_c0), EC 2.2.1.1
   ribose-5-phosphate + Aminofructose 6-phosphate ⇌ Sedoheptulose7-phosphate + Iminoerythrose 4-phosphate  (cytosol)
   Genes: QQQ99299_1

17. sedoheptulose-7-phosphate:D-glyceraldehyde-3-phosphate glyceronetransferase (rxn01333_c0), EC 2.2.1.2
   Glyceraldehyde3-phosphate + Sedoheptulose7-phosphate ⇌ D-fructose-6-phosphate + D-Erythrose4-phosphate  (cytosol)
   Genes: QQR03581_1

18. beta-D-Fructose 6-phosphate:D-glyceraldehyde-3-phosphate glycolaldehyde transferase (rxn15271_c0), EC 2.2.1.1
   Glyceraldehyde3-phosphate + 6-O-phosphonato-beta-D-fructofuranose ⇌ D-Xylulose5-phosphate + D-Erythrose4-phosphate  (cytosol)
   Genes: QQQ99299_1

19. D-xylulose-5-phosphate:thiamin diphosphate glycolaldehydetransferase (rxn04676_c0), EC 2.2.1.1
   TPP + D-Xylulose5-phosphate ⇌ Glyceraldehyde3-phosphate + 2-(1,2-Dihydroxyethyl)-TPP  (cytosol)
   Genes: QQQ99299_1

20. Sedoheptulose-7-phosphate:D-glyceraldehyde-3-phosphate glycolaldehyde transferase (rxn15228_c0), EC 2.2.1.1
   Glyceraldehyde3-phosphate + Sedoheptulose7-phosphate ⇌ D-Xylulose5-phosphate + alpha-D-Ribose 5-phosphate  (cytosol)
   Genes: QQQ99299_1

21. D-ribose-5-phosphate aldose-ketose-isomerase (rxn15114_c0), EC 5.3.1.6
   alpha-D-Ribose 5-phosphate ⇌ D-Ribulose5-phosphate  (cytosol)

22. sedoheptulose-7-phosphate:D-glyceraldehyde-3-phosphate glycolaldehydetransferase (rxn15630_c0), EC 2.2.1.1
   Aminofructose 6-phosphate + alpha-D-Ribose 5-phosphate ⇌ Sedoheptulose7-phosphate + Iminoerythrose 4-phosphate  (cytosol)
   Genes: QQQ99299_1

23. D-Sedoheptulose-7-phosphate:thiamin diphosphate glycolaldehydetransferase (rxn04678_c0), EC 2.2.1.1
   TPP + Sedoheptulose7-phosphate ⇌ ribose-5-phosphate + 2-(1,2-Dihydroxyethyl)-TPP  (cytosol)
   Genes: QQQ99299_1

24. D-Sedoheptulose-7-phosphate:thiamin diphosphate glycolaldehydetransferase (rxn15640_c0), EC 2.2.1.1
   TPP + Sedoheptulose7-phosphate ⇌ 2-(1,2-Dihydroxyethyl)-TPP + alpha-D-Ribose 5-phosphate  (cytosol)
   Genes: QQQ99299_1

Genes: QQR02517_1, QQQ99467_1, QQQ99299_1, QQR01784_1, QQR00372_1, QQR03581_1